Hydrogen sulfide biosynthesis in Coraliomargarita sinensis

Class: Sulfur metabolism. Proteins placed by automatic annotation (unreviewed entries).

Sub-pathway: sulfite from sulfate
Step 2 of 3: adenylyl-sulfate kinase (EC 2.7.1.25). Genes: cysC (DDZ13_11255, A0A317ZFB6)
  adenosine 5'-phosphosulfate + ATP = 3'-phosphoadenylyl sulfate + ADP + H(+) [RHEA:24152]
Step 3 of 3: phosphoadenylyl-sulfate reductase (thioredoxin) (EC 1.8.4.8). Genes: cysH (DDZ13_09075, A0A317ZFM3)
  [thioredoxin]-disulfide + sulfite + adenosine 3',5'-bisphosphate + 2 H(+) = [thioredoxin]-dithiol + 3'-phosphoadenylyl sulfate [RHEA:11724]

Sub-pathway: hydrogen sulfide from sulfite (NADPH route)
Step 1 of 1: assimilatory sulfite reductase (NADPH) (EC 1.8.1.2). Genes: cysI (DDZ13_07095, A0A317ZH73)
  hydrogen sulfide + 3 NADP(+) + 3 H2O = sulfite + 3 NADPH + 4 H(+) [RHEA:13801]
